EMBL GEMs Thalassobius gelatinovorus CECT 4357: Exchange and demand reactions
Organism: Thalassobius gelatinovorus CECT 4357
138 reactions.

Boundary reactions, extracellular space, both ways: H2O; 2',3'-Cyclic AMP; 2',3'-Cyclic CMP; 2',3'-Cyclic GMP; 2',3'-Cyclic UMP; H+; 2-Phosphoglycolate; 3,4-Dihydroxybenzoate; 3,4-Dihydroxy-trans-cinnamate; L-Leucine; 3'-AMP; 3'-cmp; 3'-GMP; 3 Hydroxyphenylacetic acid; 3-Methylbutanoic acid; L-alanine-D-glutamate-meso-2,6-diaminoheptanedioate; 3'-UMP; 4-Hydroxybenzaldehyde; 4-Hydroxybenzoate; L-Alanine; Chloride; 4-Aminobutanoate; Acetaldehyde; Acetate; Choline; Phosphate; Ammonium; Acetamide; Agmatine; D-Alanyl-D-alanine; D-Alanine; Glycine; L-Serine; L-Threonine; L-Arginine; Cys-Gly; N-Acetyl-D-glucosamine(anhydrous)N-Acetylmuramic acid; D Arabinose; Fe3+; L-Lysine; Ornithine; L-Aspartate; Arsenite; Arsenate; Potassium; Methanol; Butanol; Butyrate (n-C4:0); Benzaldehyde; Benzoate; Calcium; Catechol; Choline sulfate; Citrate; Magnesium; Mn2+; Co2+; Zinc; Succinate; Formate; Oxalate; CO2; Cytosine; Cu2+; Cyanate; O2; L-Glutamate; Diacetyl; Decanoate (n-C10:0); Dimethyl sulfide; Dimethyl sulfoxide; Deoxyribose; D-Serine; D-Galacturonate; Ethanolamine; Ethanol; H2; Fe2+; Ferulate; Formamide; D-Fructose; Fumarate; Sn-Glycero-3-phosphocholine; Reduced glutathione; D-Glucuronate; Beta-1,3/1,4-glucan (Barley, n=6, Glc beta1->3,4 Glc); Glycerol 3-phosphate; Glycine betaine; Glycerol 2-phosphate; Glycerol; Hydrogen sulfide; L-Histidine; 4-Hydroxyphenylacetate; Hypoxanthine; Taurine; Isobutyrate; L-Isoleucine; Isethionic acid; KDO(2)-lipid IV(A); D-Mannose 6-phosphate; L-Methionine; Molybdate; Undecaprenyl diphosphate; Methanesulfonate; Nitrite; Nitrate; Nitric oxide; Undecaprenyl diphosphate galactose-rhamnose-mannose-abequose-acetyl; Octanoate (n-C8:0); Phenylacetic acid; Phthiocerol dimycocerosate A (Mtb); Propionate (n-C3:0); L-Prolinylglycine; Putrescine; Pyruvate; Sulfate; L-Valine; Ribitol; Spermidine; Urea; Salmochelin-S4-Fe-III; Salmochelin-S4; D-Sorbitol; Sulfite; Sulfur; L-tartrate; Thiamin; Toluene; Thiosulfate; Undecaprenyl phosphate; Xanthine; L-Xylulose.

Boundary reactions, cytosol, leaves the system: 2-Octaprenyl-6-hydroxyphenol; 5'-deoxyribose; Bis-molybdopterin guanine dinucleotide; Heme O; Lipoate (protein bound); Siroheme.